# Araip.9T2TT targets

Organism: Arachis ipaensis
Source: PlantRegMap
Method: promoter motif matches that lie in conserved elements or pass the FunTFBS conservation filter

Targets with a functional binding site (FunTFBS) (37):
Araip.I2Q6L, Araip.NR5VL, Araip.PRZ9J, Araip.9Q80L, Araip.ZB0P7, Araip.R6MWA, Araip.Z9F92, Araip.EJU9L, Araip.BDC4Y, Araip.UDC3Q, Araip.M0P25, Araip.308KA, Araip.Q4K8M, Araip.708MF, Araip.AU0LR, Araip.UCK5X, Araip.SN095, Araip.V7DCN, Araip.SF5V7, Araip.20XEX, Araip.0JY6V, Araip.I5MUZ, Araip.8074I, Araip.6LU6S, Araip.P7KNR,
Araip.P67TL, Araip.ZS6W1, Araip.IK7D4, Araip.IS8W9, Araip.D6RPU, Araip.F6UPB, Araip.Z486F, Araip.QVG76, Araip.4V3QF, Araip.K13L4, Araip.E56RB, Araip.QW087

Targets with a motif in a conserved element (177):
Araip.EP5TR, Araip.8W2EF, Araip.I4YCB, Araip.DJX01, Araip.67C2H, Araip.ZMB5P, Araip.TA6QA, Araip.I8TME, Araip.WGT6R, Araip.C5C76, Araip.IN0F4, Araip.KU68L, Araip.1G97J, Araip.EKE5N, Araip.Y8HCT, Araip.HA4J2, Araip.FX3RX, Araip.3RV82, Araip.UFJ3Y, Araip.GK0QP, Araip.Y5XBN, Araip.73XCT, Araip.GI8LR, Araip.9P45Y, Araip.F2CNX,
Araip.63QU3, Araip.DSY57, Araip.BLF65, Araip.YR6KI, Araip.VI2BV, Araip.Y8NM3, Araip.741WX, Araip.AKW6F, Araip.EU4C8, Araip.I01YC, Araip.5Z0QI, Araip.63AIK, Araip.7611F, Araip.3K2R6, Araip.P7IM4, Araip.JV5S5, Araip.P1ARW, Araip.XIB07, Araip.37H3E, Araip.R0KZE, Araip.W7DEB, Araip.1F30Z, Araip.RBW9W, Araip.I62ZT, Araip.XJ3PC,
Araip.Q2YXS, Araip.74H17, Araip.H8DD9, Araip.IWE4X, Araip.K2RZJ, Araip.T2EJJ, Araip.AJ7AK, Araip.0X4NL, Araip.GE7ZX, Araip.6UE4Z, Araip.VZ931, Araip.S6N05, Araip.1E908, Araip.R6SRV, Araip.9D01R, Araip.BLG54, Araip.19UI8, Araip.Q98DA, Araip.X5Q84, Araip.XS4FV, Araip.FK103, Araip.HJ7FN, Araip.VNF24, Araip.WVA6C, Araip.41AEV,
Araip.2R6ZS, Araip.CP17Q, Araip.66LDX, Araip.DU3BQ, Araip.03NN7, Araip.X1ZFJ, Araip.QQN2T, Araip.X6PEV, Araip.Z3YI8, Araip.858RT, Araip.Y00HL, Araip.TID01, Araip.WX3WV, Araip.FB3KF, Araip.2R3IJ, Araip.PYH2N, Araip.P47TP, Araip.MP5X1, Araip.H3Q5L, Araip.IIQ50, Araip.GFX1Q, Araip.6F88V, Araip.210SZ, Araip.MIU8M, Araip.CG0SE,
Araip.EGF4H, Araip.ZM731, Araip.W427S, Araip.B3ERX, Araip.X71HS, Araip.KHF35, Araip.M4UKA, Araip.U2GN9, Araip.Y0Z8V, Araip.2LM92, Araip.WS2K0, Araip.RW3RU, Araip.37R8E, Araip.RUK1K, Araip.FPW39, Araip.7G39G, Araip.D6WDG, Araip.9I797, Araip.C1D9S, Araip.94SGJ, Araip.S2XNF, Araip.S30YF, Araip.JS4EX, Araip.V6F37, Araip.E0G45,
Araip.6YN77, Araip.Y8JCL, Araip.67HCF, Araip.IR03X, Araip.280JT, Araip.FSR01, Araip.7L68V, Araip.J1P7M, Araip.IWZ7W, Araip.AK95Y, Araip.K9ABC, Araip.W1HNL, Araip.658SS, Araip.Q755Q, Araip.QC8DH, Araip.15KBK, Araip.H1W3S, Araip.LPH6I, Araip.JFB12, Araip.8Y1QY, Araip.VG5HH, Araip.TU273, Araip.W9EY0, Araip.L56JQ, Araip.F3G5P,
Araip.A58GB, Araip.WXV0Z, Araip.BG07C, Araip.HV8FC, Araip.8F4YI, Araip.05E87, Araip.L0LZX, Araip.Z0NYN, Araip.LCP2B, Araip.P7ZIQ, Araip.M1KE3, Araip.D401Y, Araip.IBP0A, Araip.25LXE, Araip.6BX1R, Araip.09YU8, Araip.09BNR, Araip.6H4KV, Araip.N3HNT, Araip.LT49G, Araip.FV7JG, Araip.GTG68, Araip.IWQ5Y, Araip.LP81N, Araip.5ZR70,
Araip.P48NJ, Araip.23FXR
